Organism: Calamus simplicifolius
Source: MapMan bin assignment (PLAZA 5.0)

Genes assigned to this bin (1):
- CALSI_Maker00042703

MapMan bin: RNA processing > organelle machinery > ribonuclease activities > exoribonuclease (RNase R)
Identifier: 16.11.1.2
Parent bin: RNA processing > organelle machinery > ribonuclease activities
